Carnitine biosynthesis in Lachancea dasiensis

Class: Amine and polyamine biosynthesis. Proteins placed by automatic annotation (unreviewed entries).

Other members. Genes: LADA_0H17304G (A0A1G4K5H1)
